UDP-alpha-D-xylose biosynthesis in Ramlibacter henchirensis

Class: Nucleotide-sugar biosynthesis. Proteins placed by automatic annotation (unreviewed entries).

Other members. Genes: EZ313_06195 (A0A4Z0C5Q3)
